# Vesicle trafficking > autophagosome formation > expansion > FYVE3-FYVE2 regulatory system > phosphatidylinositol 3-phosphate effector *(FYVE3)

Organism: Solanum tuberosum
Source: MapMan bin assignment (Mercator4 v7, UniTato)

Genes assigned to this bin (1):
- Soltu.DM.02G015120

Identifier: 22.9.3.5.2
Parent bin: Vesicle trafficking > autophagosome formation > expansion > FYVE3-FYVE2 regulatory system
